Paraburkholderia_fungorum_MAG_07__testmultiplegenomes_RAST_fbamodel_SEED_model (TheMEMOLab/SalmonMicrobialGenomeAtlas_SMGA): genome-scale metabolic model of Paraburkholderia fungorum
File Paraburkholderia_fungorum_MAG_07__testmultiplegenomes.RAST.fbamodel.sbml in the GitHub repository TheMEMOLab/SalmonMicrobialGenomeAtlas_SMGA.

The model has 1559 reactions, 1533 metabolites and 1706 genes. Metabolites by compartment: cytosol_0 1255, extracellular_0 278.
The model file names no subsystems; reactions are grouped by the subsystem or pathway that their identifiers have in BiGG, VMH, KEGG or MetaCyc, so a group may be only a fragment of its pathway.

Subsystems (reactions, genes):
- Reactions with no subsystem: 346, 331
- Transport: 169, 384
- Exchange and demand reactions: 141, 0
- Purine metabolism: 74, 84
- Pyrimidine metabolism: 45, 45
- Arginine and proline metabolism: 39, 71
- Porphyrin and chlorophyll metabolism: 38, 40
- Fatty acid biosynthesis: 33, 45
- Glycine, serine and threonine metabolism: 31, 70
- Pentose phosphate pathway: 23, 32
- Phenylalanine, tyrosine and tryptophan biosynthesis: 20, 24
- Cysteine and methionine metabolism: 19, 35
- Lipopolysaccharide biosynthesis: 19, 25
- Glycolysis / Gluconeogenesis: 18, 60
- Glyoxylate and dicarboxylate metabolism: 18, 43
- Fatty acid elongation: 18, 38
- Alanine, aspartate and glutamate metabolism: 18, 50
- Histidine metabolism: 17, 39
- Phenylalanine metabolism: 16, 59
- Ubiquinone and other terpenoid-quinone biosynthesis: 15, 28
- Nicotinate and nicotinamide metabolism: 14, 17
- Amino sugar and nucleotide sugar metabolism: 14, 14
- Valine, leucine and isoleucine degradation: 13, 45
- Folate biosynthesis: 13, 14
- Pantothenate and CoA biosynthesis: 13, 16
- Lysine biosynthesis: 13, 21
- Citrate cycle (TCA cycle): 12, 21
- Fatty Acid Degradation: 12, 61
- Pyruvate metabolism: 12, 22
- Pentose and glucuronate interconversions: 11, 21
- Valine, leucine and isoleucine biosynthesis: 11, 17
- Riboflavin metabolism: 10, 10
- Vitamin B6 metabolism: 10, 8
- Tyrosine metabolism: 10, 20
- Terpenoid backbone biosynthesis: 10, 8
- Fructose and mannose metabolism: 9, 11
- Starch and sucrose metabolism: 9, 7
- Thiamine metabolism: 9, 8
- Ascorbate and aldarate metabolism: 9, 10
- Benzoate degradation: 8, 16
- Propanoate metabolism: 8, 24
- One carbon pool by folate: 8, 12
- Tryptophan metabolism: 8, 12
- biotin biosynthesis I: 8, 12
- Streptomycin biosynthesis: 7, 14
- Peptidoglycan biosynthesis: 7, 6
- Galactose metabolism: 7, 14
- Glycerophospholipid metabolism: 6, 5
- Sulfur metabolism: 6, 7
- Phosphonate and phosphinate metabolism: 6, 13
- molybdenum cofactor biosynthesis: 6, 7
- Nitrogen metabolism: 5, 8
- Methane metabolism: 5, 9
- Lysine degradation: 5, 4
- Glutathione metabolism: 5, 16
- beta-Alanine metabolism: 5, 25
- Inositol phosphate metabolism: 5, 4
- Biotin metabolism: 5, 4
- Taurine and hypotaurine metabolism: 4, 6
- Carbon fixation in photosynthetic organisms: 4, 9
- Synthesis and degradation of ketone bodies: 4, 10
- Glycerolipid metabolism: 4, 32
- Aminobenzoate degradation: 4, 6
- superpathway of chorismate metabolism: 4, 5
- Carotenoid biosynthesis: 3, 2
- D-Alanine metabolism: 3, 5
- D-Glutamine and D-glutamate metabolism: 3, 3
- adenosylcobalamin biosynthesis II (aerobic): 3, 2
- glycerol-3-phosphate to cytochrome bo oxidase electron transfer: 2, 1
- Butanoate metabolism: 2, 21
- aerobic respiration I (cytochrome c): 2, 16
- Caprolactam degradation: 2, 5
- Lipid A-core biosynthesis (E. coli K-12): 2, 3
- catechol degradation to beta-ketoadipate: 2, 4
- long-chain fatty acid activation: 2, 19
- bis(guanylyl molybdenum cofactor) biosynthesis: 2, 1
- (aminomethyl)phosphonate degradation: 1, 3
- mixed acid fermentation: 1, 1
- glycerol degradation I: 1, 1
- superoxide radicals degradation: 1, 3
- ATP biosynthesis: 1, 10
- superpathway of methylglyoxal degradation: 1, 1
- pyruvate to cytochrome bo oxidase electron transfer: 1, 2
- Carbon fixation pathways in prokaryotes: 1, 2
- pentose phosphate pathway (oxidative branch) I: 1, 3
- methanogenesis from H2 and CO2: 1, 1
- Biosynthesis of siderophore group nonribosomal peptides: 1, 3
- superpathway of (Kdo)2-lipid A biosynthesis: 1, 1
- 2-deoxy-D-glucose 6-phosphate degradation: 1, 1
- spermine and spermidine degradation I: 1, 1
- poly(ribitol phosphate) wall teichoic acid biosynthesis I (B. subtilis): 1, 1
- Cyanoamino acid metabolism: 1, 5
- L-lysine biosynthesis I: 1, 2
- L-idonate degradation: 1, 1
- choline-O-sulfate degradation: 1, 1
- Chloroalkane and chloroalkene degradation: 1, 1
- rubber biosynthesis: 1, 1
- glycerol degradation V: 1, 2
- formaldehyde oxidation II (glutathione-dependent): 1, 3
- heterolactic fermentation: 1, 2
- Geraniol degradation: 1, 2
- L-carnitine degradation II: 1, 1
- ophiobolin F biosynthesis: 1, 1
- oxalate degradation II: 1, 2
- enterobacterial common antigen biosynthesis: 1, 2
- phenylmercury acetate degradation: 1, 2
- Selenocompound metabolism: 1, 1
- pyruvate fermentation to hexanol (engineered): 1, 1
- ketogluconate metabolism: 1, 1
- Styrene degradation: 1, 2
- trehalose biosynthesis I: 1, 3
- superpathway of histidine, purine, and pyrimidine biosynthesis: 1, 1
- 9-decynoate biosynthesis: 1, 7
- superpathway of purine nucleotides de novo biosynthesis II: 1, 1
- beta-alanine biosynthesis II: 1, 1
- aminopropanol phosphate biosynthesis II: 1, 1
- superpathway of fucose and rhamnose degradation: 1, 1
- thiamine diphosphate biosynthesis I (E. coli): 1, 1
- thiazole biosynthesis II (aerobic bacteria): 1, 1
- L-lysine degradation VII: 1, 0
- cytidylyl molybdenum cofactor biosynthesis: 1, 1
- prenylated FMNH2 biosynthesis: 1, 4
- biotin biosynthesis II: 1, 1
- guanylyl molybdenum cofactor biosynthesis: 1, 1
- L-lysine degradation V: 1, 1
- pyruvate fermentation to acetate and lactate I: 1, 3
- ethylmalonyl-CoA pathway: 1, 1
- methylerythritol phosphate pathway I: 1, 1
- lipoate biosynthesis and incorporation III (Bacillus): 1, 1
- pyoverdine I biosynthesis: 1, 1
- glycogen degradation I: 1, 1
- iron reduction and absorption: 1, 0

Biomass reaction GramNegativeBiomass auto biomass: 0.50987 Glycine + 0.00280616 NAD + 0.00280616 Riboflavin + 0.219088 L-Glutamate + 0.120677 L-Tyrosine + DNA replication + 0.00280616 Sulfate + 0.00280616 Mg + 0.00280616 Calomide + 0.00280616 Putrescine + 0.0124306 TTP + 0.019607 dGTP + 0.019607 dCTP + 0.00280616 Ubiquinone-8 + 0.285438 L-Lysine + 0.00280616 Tetrahydrofolate + 35.5403 H2O + 0.00280616 ACP + Protein biosynthesis + 0.135407 GTP + 0.184355 L-Proline + 0.00280616 FMN + 0.427934 L-Alanine + 0.00280616 Co2+ + 0.0311453 Phosphatidylglycerol dioctadecanoyl + 0.00280616 10-Formyltetrahydrofolate + 0.00280616 UDP-N-acetylglucosamine + 0.00280616 GSH + 0.00280616 FAD + 0.00280616 Cu2+ + 0.00280616 5-Methyltetrahydrofolate + RNA transcription + 0.00280616 BIOT + 0.00280616 Fe2+ + 0.00280616 Siroheme + 0.375389 L-Leucine + 0.241799 L-Isoleucine + 0.219088 L-Glutamine + 0.0311453 Stearoylcardiolipin (B. subtilis) + 0.127801 L-Methionine + 0.0792636 L-Histidine + 0.154519 L-Phenylalanine + 0.00280616 Menaquinone 8 + 0.00280616 fe3 + 0.00280616 NADP + 0.0472019 L-Tryptophan + 0.00280616 TPP + 0.179456 L-Serine + 0.00280616 Ca2+ + 0.352233 L-Valine + 0.00280616 CoA + 0.0250106 core oligosaccharide lipid A + 0.00280616 Spermidine + 0.200831 L-Aspartate + 0.0761465 L-Cysteine + 0.00280616 Heme + 0.00280616 S-Adenosyl-L-methionine + 0.0250106 Bactoprenyl diphosphate + 0.00280616 K+ + 0.211073 L-Threonine + 0.0841036 CTP + 0.0124306 dATP + 0.00280616 Cl- + 0.0908319 UTP + 0.0311453 phosphatidylethanolamine dioctadecanoyl + 0.00280616 Pyridoxal phosphate + 0.246697 L-Arginine + 0.00280616 2-Demethylmenaquinone 8 + 0.00280616 Zn2+ + 0.0250106 Peptidoglycan polymer (n subunits) + 40.1102 ATP + 0.00280616 Mn2+ + 0.200831 L-Asparagine => Biomass + 0.0250106 Peptidoglycan polymer (n-1 subunits) + 39.9972 Phosphate + 40 ADP + 40 H+ + 0.484593 PPi + 0.00280616 Cobinamide + 0.00280616 apo-ACP + 0.00280616 Dimethylbenzimidazole